# Flagellar assembly - Photorhabdus asymbiotica
KEGG pathway pay02040
Organism: Photorhabdus asymbiotica (Prokaryotes > Bacteria > Enterobacteria > Photorhabdus)
Genes are placed on KEGG's reference pathway by orthology. The organism may not use every step.
Class: Cellular Processes > Cell motility

## Genes
* fliE (PAU_02614): flagellar hook-basal body complex protein flie [K02408]
* fliF (PAU_02615): flagellar basal-body m-ring protein [K02409]
* fliG (PAU_02616): flagellar motor switch protein flig [K02410]
* fliH (PAU_02617): flagellar assembly protein flih [K02411]
* fliI (PAU_02618): flagellum-specific ATP synthase [K02412; EC 7.4.2.8]
* fliJ (PAU_02619): flagellar flij protein [K02413]
* fliK (PAU_02620): flagellar hook-length control protein [K02414]
* fliL (PAU_02621): flagellar flil protein [K02415]
* fliM (PAU_02622): flagellar motor switch protein flim [K02416]
* fliN (PAU_02623): flagellar motor switch protein flin [K02417]
* fliO (PAU_02624): flagellar protein flio [K02418]
* fliP (PAU_02625): flagellar biosynthetic protein flip precursor [K02419]
* fliQ (PAU_02626): flagellar biosynthetic protein fliq [K02420]
* fliR (PAU_02627): flagellar biosynthetic protein flir [K02421]
* flhE (PAU_01886): flagellar protein [K03516]
* flhA (PAU_02665): flagellar biosynthesis protein flha [K02400]
* flhB (PAU_02666): flagellar biosynthetic protein flhb [K02401]
* flgA (PAU_02652): flagella basal body p-ring formation protein flga [K02386]
* flgB (PAU_02651): flagellar basal-body rod protein flgb (putative proximal rod protein) [K02387]
* flgC (PAU_02650): flagellar basal-body rod protein flgc (putative proximal rod protein) [K02388]
* flgD (PAU_02649): basal-body rod modification protein flgd (flagellar protein for th initiation of hook assembly) [K02389]
* flgE (PAU_02648): flagellar hook protein flge [K02390]
* flgF (PAU_02647): flagellar basal-body rod protein flgf (putative proximal rod protein) [K02391]
* flgG (PAU_02646): flagellar basal-body rod protein flgg (distal rod protein) [K02392]
* flgH (PAU_02645): flagellar l-ring protein precursor (basal body l-ring protein) [K02393]
* flgI (PAU_02644): flagellar p-ring protein precursor (basal body p-ring protein) [K02394]
* flgJ (PAU_02643): peptidoglycan hydrolase [K02395]
* flgK (PAU_02642): flagellar hook-associated protein 1 flgK [K02396]
* flgL (PAU_02641): flagellar hook-associated protein 3 (hap3) (hook-filament junctio protein) [K02397]
* fliC (PAU_02609): flagellin (flic) [K02406]
* fliD (PAU_02610): flagellar hook-associated protein 2 [K02407]
* fliS (PAU_02611): flagellar protein flis [K02422]
* fliT (PAU_02612): flagellar protein flit [K02423]
* motA (PAU_02689): chemotaxis mota protein [K02556]
* motB1 (PAU_02688): chemotaxis motb protein [K02557]
* flgM (PAU_02653): negative regulator of flagellin synthesis (anti-sigma-28 factor) flgm [K02398]
* flgN (PAU_02654): flagellar biosynthesis protein (flagella synthesis protein flgn) [K02399]
* PAU_03993: similar to amino acid abc transporter [K02424]
* yecS (PAU_03990): similar to amino acid abc transporter [K02424]
* fliZ (PAU_02607): fliz protein [K02425]
* rpoD (PAU_03559): rna polymerase, sigma(70) factor; regulation of proteins induced a high temperatures (rna polymerase sigma 70 factor rpod) [K03086]
* flhD (PAU_02691): transcriptional activator flhd [K02403]
* flhC (PAU_02690): flagellar transcriptional activator FlhC [K02402]
* rpoN (PAU_03679): rna polymerase sigma-54 factor [K03092]
* fliA (PAU_02608): rna polymerase sigma factor for flagellar operon (sigma-f factor (sigma-27) (sigma-28) [K02405]
